Vancomycin resistance - Pseudomonas mosselii
KEGG pathway pmol01502
Organism: Pseudomonas mosselii (Prokaryotes > Bacteria > other Gammaproteobacteria > Pseudomonas)
Derived from the reference map by orthology, which does not show that the pathway is active here.
Only part of this genome's gene assignments is listed here.
Class: Human Diseases > Drug resistance: antimicrobial

Vancomycin (VCM) is a glycopeptide antibiotic agent that inhibits the synthesis of peptidolgycan in the production of bacterial cell walls. It is active in most Gram-positive bacteria and acts by binding to the D-Ala-D-Ala C-terminus of pentapeptide, thus blocking the addition of subunits to the peptidoglycan backbone. The resistance to VCM was first described among enterococci in the late 1980s in Europe. Subsequently, vancomycin-resistant enteococci (VRE) have been observed in many countries. The genes encoding resistance are carried on plasmids that can tranfer themselves from cell to cell and on tranponsons that can jump from plamids to the chromosome. Up to now, at least six resistance operon types are characterized, namely VanA, VanB, VanC, VanD, VanE and VanG. The VanA and VanB operons are detected on plasmids or in the chromosome, whereas the rest are found in the chromosome. In addition, Streptomyces, which is non-pathogenic, non-glycopeptide-producing actinomycete, also shows high-level resistance to VCM. In Streptomyces, novel genes (vanK and vanJ) are characterized with no counterparts found in the resistance clusters of pathogenic bacteria. The expression of vancomycin resistance pathway is induced by the VanS-VanR two component system, and D-Ala-D-Lac or D-Ala-D-Ser dipsipeptides are formed in place of D-Ala-D-Ala dipeptide. Thus, VCM cannot bind to pentadepsipeptide[D-Lac] or pentadepsipeptide[D-Ser]. The D-Ala-D-Lac variation shows high levels of resistance to VCM, especially in VanA type, wheras the D-Ala-D-Ser variation shows low levels of resistance. The modified pepidoglycan can interact with cross-linking enzymes (PBPs), thus cell wall is successfully formed.

Genes
- CLJ08_17730: phospho-N-acetylmuramoyl-pentapeptide-transferase [K01000; EC 2.7.8.13]
- alr (CLJ08_13595): alanine racemase [K01775; EC 5.1.1.1]
- CLJ08_17755: D-alanine--D-alanine ligase [K01921; EC 6.3.2.4]
- murG (CLJ08_17745): undecaprenyldiphospho-muramoylpentapeptide beta-N-acetylglucosaminyltransferase [K02563; EC 2.4.1.227]
